Organism: Lotus japonicus
Source: MapMan bin assignment (MapMan store resource 543)

Genes assigned to this bin (5):
lotjagi3g1v0057000, lotjagi3g1v0125800, lotjagi3g1v0126000, lotjagi6g1v0214400, lotjagi5g1v0141300

MapMan bin: Chromatin organisation > post-translational histone modification > histone methylation > lysine methylation > histone H3K36 methylation > histone H3K36 methylation reader (EML)
Identifier: 12.3.1.1.9.2
Parent bin: Chromatin organisation > post-translational histone modification > histone methylation > lysine methylation > histone H3K36 methylation
